Organism: Oryza alta
Source: MapMan bin assignment (PLAZA 5.0)

Receptor complex (11):
GWHGAZTO001676, GWHGAZTO006009, GWHGAZTO022438, GWHGAZTO023246, GWHGAZTO024511, GWHGAZTO035133, GWHGAZTO045024, GWHGAZTO058319, GWHGAZTO074620, GWHGAZTO084049, GWHGAZTO092539

MapMan bin: Phytohormone action > jasmonic acid > perception and signal transduction
Identifier: 11.7.2
Parent bin: Phytohormone action > jasmonic acid
Child terms with annotated genes: Phytohormone action > jasmonic acid > perception and signal transduction > receptor complex (11)
